Organism: Copsychus sechellarum. Proteins placed by automatic annotation (unreviewed entries).

Member: aldose 1-epimerase (EC 5.1.3.3). Genes: Galm (COPSEC_R10470, A0A851VLP2)
  alpha-D-glucose = beta-D-glucose [RHEA:10264]
  alpha-D-galactose = beta-D-galactose [RHEA:28675]
Member: UDP-glucose--hexose-1-phosphate uridylyltransferase (EC 2.7.7.12). Genes: Galt (COPSEC_R02640, A0A851VTM1)
  alpha-D-galactose 1-phosphate + UDP-alpha-D-glucose = alpha-D-glucose 1-phosphate + UDP-alpha-D-galactose [RHEA:13989]

Pathway: galactose metabolism (carbohydrate metabolism) in Copsychus sechellarum.
